DNA replication in Salicibibacter halophilus

Class: Genetic information processing. Proteins placed by automatic annotation (unreviewed entries).

Member: ribonucleoside-diphosphate reductase (EC 1.17.4.1). Genes: EPH95_11520 (A0A514LIQ1), EPH95_11530 (A0A514LJM4)
  a 2'-deoxyribonucleoside 5'-diphosphate + [thioredoxin]-disulfide + H2O = a ribonucleoside 5'-diphosphate + [thioredoxin]-dithiol [RHEA:23252]
